PpGpp biosynthesis in Thermosyntropha lipolytica DSM 11003

Class: Purine metabolism. Proteins placed by automatic annotation (unreviewed entries).

Sub-pathway: ppGpp from GTP
Step 1 of 2: GTP diphosphokinase (EC 2.7.6.5). Genes: SAMN02745221_01348 (A0A1M5P0Q7)
  GTP + ATP = guanosine 3'-diphosphate 5'-triphosphate + AMP [RHEA:22088]
